One subsystem of EMBL GEMs Haloactinobacterium album DSM 21368, a genome-scale metabolic model of Haloactinobacterium album DSM 21368: 5 reactions and 6 genes.
The model file names no subsystems; reactions are grouped by the subsystem or pathway that their identifiers have in BiGG, VMH, KEGG or MetaCyc, so a group may be only a fragment of its pathway.

reaction | equation | compartment | EC | gene rule | PMID
Malate synthase | Acetyl-CoA + Glyoxylate + H2O => CoA + H+ + L-Malate | cytosol | 2.3.3.9 | WP_089771199.1 | -
Malic enzyme (NADP) | L-Malate + NADP+ => CO2 + NADPH + Pyruvate | cytosol | 1.1.1.40 | WP_089773190.1 | -
Inorganic diphosphatase | H2O + Diphosphate => H+ + 2 Phosphate | cytosol | 3.6.1.1 | WP_089773174.1 or WP_089774176.1 or WP_089774354.1 | -
Inorganic triphosphatase | H2O + Inorganic triphosphate => H+ + Phosphate + Diphosphate | cytosol | 3.6.1.25 | WP_089773174.1 | -
Phosphoenolpyruvate carboxylase | CO2 + H2O + Phosphoenolpyruvate => H+ + Oxaloacetate + Phosphate | cytosol | 4.1.1.31 | WP_089772936.1 | -

Subsystem: Anaplerotic Reactions